# Caprolactam degradation - Nakamurella sp. PAMC28650
KEGG pathway naka00930
Organism: Nakamurella sp. PAMC28650 (Prokaryotes > Bacteria > Actinomycetota > Nakamurella)
Genes are placed on KEGG's reference pathway by orthology. The organism may not use every step.
Class: Metabolism > Xenobiotics biodegradation and metabolism

Reactions
  Cyclohexanone => epsilon-Caprolactone. Cyclohexanone + Oxygen + NADPH + H+ <=> epsilon-Caprolactone + NADP+ + H2O (R02231, EC 1.14.13.22). Catalysed by cyclohexanone monooxygenase: H7F38_01100.
  Adipate semialdehyde => Adipate. Adipate semialdehyde + NADP+ + H2O <=> Adipate + NADPH + H+ (R05099, EC 1.2.1.4). Catalysed by NADP-dependent aldehyde dehydrogenase: H7F38_03500.

Compounds on the reference map, across all species
Cyclohexanone; Cyclohexylamine; Cyclohexanol; 2-Hydroxycyclohexan-1-one; N-(6-Aminohexanoyl)-6-aminohexanoate; epsilon-Caprolactone; 3-Oxoadipyl-CoA; 6-Aminohexanoate; Cyclohexylsulfamate; 6-Hydroxyhexan-6-olide; trans-1,2-Cyclohexanediol; 1,8-Diazacyclotetradecane-2,9-dione; Adipate semialdehyde; 6-Hydroxyhexanoic acid; Adipate; Cyclohexane-1,2-dione; epsilon-Caprolactam; Cyclohexane; N-Cyclohexylformamide; Cyclohexyl isocyanide; cis-1,2-Cyclohexanediol; Adipyl-CoA; 5-Carboxy-2-pentenoyl-CoA; (3S)-3-Hydroxyadipyl-CoA; [N-(6-Aminohexanoyl)]n; 6-Aminohexanoate cyclic oligomer

Related pathways
  Benzoate degradation
